Organism: Methylomicrobium album BG8. Proteins placed by automatic annotation (unreviewed entries).

Member: D-alanine--D-alanine ligase (EC 6.3.2.4). Genes: ddl (Metal_3500, H8GRH0)
  2 D-alanine + ATP = D-alanyl-D-alanine + ADP + phosphate + H(+) [RHEA:11224]
Member: UDP-N-acetylmuramate dehydrogenase (EC 1.3.1.98). Genes: murB (Metal_3501, H8GRH1)
  UDP-N-acetyl-alpha-D-muramate + NADP(+) = UDP-N-acetyl-3-O-(1-carboxyvinyl)-alpha-D-glucosamine + NADPH + H(+) [RHEA:12248]
Member: glutamate racemase (EC 5.1.1.3). Genes: murI (Metal_3440, H8GRB1)
  L-glutamate = D-glutamate [RHEA:12813]
Member: UDP-N-acetylmuramoyl-L-alanine--D-glutamate ligase (EC 6.3.2.9). Genes: murD (Metal_3505, H8GRH5)
  UDP-N-acetyl-alpha-D-muramoyl-L-alanine + D-glutamate + ATP = UDP-N-acetyl-alpha-D-muramoyl-L-alanyl-D-glutamate + ADP + phosphate + H(+) [RHEA:16429]
Member: UDP-N-acetylglucosamine 1-carboxyvinyltransferase (EC 2.5.1.7). Genes: murA (Metal_0235, H8GL99)
  phosphoenolpyruvate + UDP-N-acetyl-alpha-D-glucosamine = UDP-N-acetyl-3-O-(1-carboxyvinyl)-alpha-D-glucosamine + phosphate [RHEA:18681]
Member: UDP-N-acetylmuramate--L-alanine ligase (EC 6.3.2.8). Genes: murC (Metal_3502, H8GRH2)
  UDP-N-acetyl-alpha-D-muramate + L-alanine + ATP = UDP-N-acetyl-alpha-D-muramoyl-L-alanine + ADP + phosphate + H(+) [RHEA:23372]
Member: UDP-N-acetylmuramoyl-L-alanyl-D-glutamate--2,6-diaminopimelate ligase (EC 6.3.2.13). Genes: murE (Metal_3508, H8GRH8)
  UDP-N-acetyl-alpha-D-muramoyl-L-alanyl-D-glutamate + meso-2,6-diaminopimelate + ATP = UDP-N-acetyl-alpha-D-muramoyl-L-alanyl-gamma-D-glutamyl-meso-2,6-diaminopimelate + ADP + phosphate + H(+) [RHEA:23676]
Member: peptidoglycan glycosyltransferase (EC 2.4.99.28). Genes: mtgA (Metal_0989, H8GGL2), Metal_2662 (H8GJL0), Metal_0483 (H8GNA5), Metal_1875 (H8GP55), mrdB (Metal_0765, H8GQD9), ftsW (Metal_3504, H8GRH4)
  [GlcNAc-(1->4)-Mur2Ac(oyl-L-Ala-gamma-D-Glu-L-Lys-D-Ala-D-Ala)](n)-di-trans,octa-cis-undecaprenyl diphosphate + beta-D-GlcNAc-(1->4)-Mur2Ac(oyl-L-Ala-gamma-D-Glu-L-Lys-D-Ala-D-Ala)-di-trans,octa-cis-undecaprenyl diphosphate = [GlcNAc-(1->4)-Mur2Ac(oyl-L-Ala-gamma-D-Glu-L-Lys-D-Ala-D-Ala)](n+1)-di-trans,octa-cis-undecaprenyl diphosphate + di-trans,octa-cis-undecaprenyl diphosphate + H(+) [RHEA:23708]
Member: UDP-N-acetylmuramoyl-tripeptide--D-alanyl-D-alanine ligase (EC 6.3.2.10). Genes: murF (Metal_3507, H8GRH7)
  D-alanyl-D-alanine + UDP-N-acetyl-alpha-D-muramoyl-L-alanyl-gamma-D-glutamyl-meso-2,6-diaminopimelate + ATP = UDP-N-acetyl-alpha-D-muramoyl-L-alanyl-gamma-D-glutamyl-meso-2,6-diaminopimeloyl-D-alanyl-D-alanine + ADP + phosphate + H(+) [RHEA:28374]
Member: phospho-N-acetylmuramoyl-pentapeptide-transferase (EC 2.7.8.13). Genes: mraY (Metal_3506, H8GRH6)
  UDP-N-acetyl-alpha-D-muramoyl-L-alanyl-gamma-D-glutamyl-meso-2,6-diaminopimeloyl-D-alanyl-D-alanine + di-trans,octa-cis-undecaprenyl phosphate = di-trans,octa-cis-undecaprenyl diphospho-N-acetyl-alpha-D-muramoyl-L-alanyl-D-glutamyl-meso-2,6-diaminopimeloyl-D-alanyl-D-alanine + UMP [RHEA:28386]
Member: undecaprenyldiphospho-muramoylpentapeptide beta-N-acetylglucosaminyltransferase (EC 2.4.1.227). Genes: murG (Metal_3503, H8GRH3)
  di-trans,octa-cis-undecaprenyl diphospho-N-acetyl-alpha-D-muramoyl-L-alanyl-D-glutamyl-meso-2,6-diaminopimeloyl-D-alanyl-D-alanine + UDP-N-acetyl-alpha-D-glucosamine = di-trans,octa-cis-undecaprenyl diphospho-[N-acetyl-alpha-D-glucosaminyl-(1->4)]-N-acetyl-alpha-D-muramoyl-L-alanyl-D-glutamyl-meso-2,6-diaminopimeloyl-D-alanyl-D-alanine + UDP + H(+) [RHEA:31227]
Other members. Genes: Metal_3700 (H8GHM7), murJ (Metal_3752, H8GHS9), Metal_2692 (H8GKA7), Metal_3055 (H8GN21), Metal_3130 (H8GNQ0), Metal_3256 (H8GPI0), Metal_0725 (H8GQA0), mrdA (Metal_0764, H8GQD8), Metal_0768 (H8GQE2), ftsI (Metal_3509, H8GRH9)

Pathway: peptidoglycan biosynthesis (cell wall biogenesis) in Methylomicrobium album BG8.
